Cytoskeleton organisation > endoplasmic reticulum-cytoskeleton-plasma membrane interface
Trochodendron aralioides, MapMan bin assignment (PLAZA 5.0)

Identifier: 20.7
Parent bin: Cytoskeleton organisation
Child terms with annotated genes: Cytoskeleton organisation > endoplasmic reticulum-cytoskeleton-plasma membrane interface > contact site protein (VAP27) (10); Cytoskeleton organisation > endoplasmic reticulum-cytoskeleton-plasma membrane interface > actin-binding protein (NET3) (3)

Cytoskeleton organisation > endoplasmic reticulum-cytoskeleton-plasma membrane interface > contact site protein (VAP27) (10):
TAR082G0003 TAR633G1254 TAR375G0925 TAR636G0140 TAR636G1458 TAR633G2010 TAR375G0901 TAR374G1454 TAR362G0727 TAR629G3241

Cytoskeleton organisation > endoplasmic reticulum-cytoskeleton-plasma membrane interface > actin-binding protein (NET3) (3):
TAR365G0438 TAR374G1193 TAR622G0278
